Organism: Pisum sativum
Source: MapMan bin assignment (PLAZA 5.0)

Complex/Cyclosome (APC/C)-dependent ubiquitination (19):
Psat0s3604g0080, Psat0s3705g0040, Psat1g055360, Psat1g063480, Psat1g187960, Psat2g017120, Psat2g017160, Psat2g032000, Psat2g187960, Psat3g070200, Psat4g094240, Psat4g140160, Psat4g146120, Psat5g123080, Psat5g280120, Psat6g185400, Psat7g109640, Psat7g160080, Psat7g179720

MapMan bin: Cell cycle organisation > mitosis and meiosis > metaphase to anaphase transition
Identifier: 13.3.3
Parent bin: Cell cycle organisation > mitosis and meiosis
Child terms with annotated genes: Cell cycle organisation > mitosis and meiosis > metaphase to anaphase transition > Anaphase-Promoting Complex/Cyclosome (APC/C)-dependent ubiquitination (19)
